L-threonine biosynthesis in Leuconostoc mesenteroides subsp. mesenteroides ATCC 8293

Class: Amino-acid biosynthesis. Proteins placed by automatic annotation (unreviewed entries).

Sub-pathway: L-threonine from L-aspartate
Step 1 of 5: aspartate kinase (EC 2.7.2.4). Genes: LEUM_0784 (Q03Y29)
  L-aspartate + ATP = 4-phospho-L-aspartate + ADP [RHEA:23776]
Step 2 of 5: aspartate-semialdehyde dehydrogenase (EC 1.2.1.11). Genes: asd (LEUM_1940, Q03UW1)
  L-aspartate 4-semialdehyde + phosphate + NADP(+) = 4-phospho-L-aspartate + NADPH + H(+) [RHEA:24284]
Step 3 of 5: homoserine dehydrogenase (EC 1.1.1.3). Genes: LEUM_0786 (Q03Y27)
  L-homoserine + NADP(+) = L-aspartate 4-semialdehyde + NADPH + H(+) [RHEA:15761]
Step 5 of 5: threonine synthase (EC 4.2.3.1). Genes: LEUM_0787 (Q03Y26)
  O-phospho-L-homoserine + H2O = L-threonine + phosphate [RHEA:10840]
